# Do013045.1 targets

Organism: Dichanthelium oligosanthes
Source: PlantRegMap
Method: promoter motif matches that lie in conserved elements or pass the FunTFBS conservation filter

Targets with a functional binding site (FunTFBS) (126):
Do000352.1, Do000383.1, Do000712.1, Do000723.1, Do001021.1, Do001106.1, Do001127.1, Do001485.1, Do001579.1, Do001607.1, Do001704.1, Do001707.1, Do001865.1, Do001955.1, Do002342.1, Do002450.1, Do002636.1, Do002667.1, Do003294.1, Do003477.1, Do003764.1, Do003826.1, Do003924.1, Do004050.1, Do004058.1,
Do004118.1, Do004447.1, Do004791.1, Do004913.1, Do004963.1, Do004964.1, Do004969.1, Do005268.1, Do005428.1, Do005471.1, Do005779.1, Do005897.1, Do005999.1, Do006062.1, Do006075.1, Do006591.1, Do007112.1, Do007755.1, Do007792.1, Do007796.1, Do008377.1, Do008614.1, Do008693.1, Do008808.1, Do009441.1,
Do010133.1, Do010187.1, Do010192.1, Do010324.1, Do010592.1, Do010700.1, Do010815.1, Do010869.1, Do011204.1, Do011427.1, Do011573.1, Do011621.1, Do011874.1, Do011891.1, Do012412.1, Do012798.1, Do013191.1, Do013375.1, Do014060.1, Do014532.1, Do014581.1, Do014747.1, Do015415.1, Do015779.1, Do015919.1,
Do015920.1, Do016009.1, Do016131.1, Do016234.1, Do016419.1, Do016819.1, Do017580.1, Do017585.1, Do017620.1, Do018098.1, Do018535.1, Do018619.1, Do018656.1, Do018657.1, Do018669.1, Do018771.1, Do018785.1, Do018815.1, Do019298.1, Do019708.1, Do020377.1, Do020448.1, Do021001.1, Do021126.1, Do021454.1,
Do021560.1, Do021646.1, Do021972.1, Do022287.1, Do022532.1, Do022535.1, Do023180.1, Do023232.1, Do023799.1, Do023916.1, Do024716.1, Do024891.1, Do024926.1, Do025025.1, Do025724.1, Do026493.1, Do026844.1, Do026863.1, Do028365.1, Do028963.1, Do029013.1, Do029100.1, Do029230.1, Do029301.1, Do029485.1,
Do030017.1

Targets with a motif in a conserved element (1301):
Do007412.1, Do001048.1, Do008284.1, Do018058.1, Do009944.1, Do012900.1, Do005272.1, Do006669.1, Do025421.1, Do016353.1, Do024439.1, Do007560.1, Do008330.1, Do027491.1, Do015054.1, Do024734.1, Do024487.1, Do016732.1, Do015546.1, Do017866.1, Do005477.1, Do003720.1, Do018034.1, Do012313.1, Do003813.1,
Do012151.1, Do017313.1, Do021110.1, Do019567.1, Do015588.1, Do009081.1, Do009013.1, Do010495.1, Do006088.1, Do011635.1, Do002523.1, Do011791.1, Do010642.1, Do028489.1, Do014239.1, Do017868.1, Do003423.1, Do020617.1, Do003759.1, Do008824.1, Do020994.1, Do010345.1, Do026833.1, Do008100.1, Do003547.1,
Do011944.1, Do003271.1, Do003503.1, Do020133.1, Do004224.1, Do026261.1, Do026557.1, Do000143.1, Do020724.1, Do007069.1, Do010198.1, Do000736.1, Do017175.1, Do018140.1, Do005777.1, Do016647.1, Do010498.1, Do022831.1, Do007216.1, Do006201.1, Do019239.1, Do005645.1, Do004665.1, Do000815.1, Do006751.1,
Do026222.1, Do013720.1, Do021158.1, Do014657.1, Do017712.1, Do027826.1, Do020148.1, Do019182.1, Do018008.1, Do017114.1, Do010540.1, Do019135.1, Do012960.1, Do006438.1, Do000980.1, Do001925.1, Do025714.1, Do021448.1, Do010350.1, Do020892.1, Do016065.1, Do009239.1, Do024885.1, Do019526.1, Do009748.1,
Do005550.1, Do010457.1, Do014136.1, Do008595.1, Do020804.1, Do005798.1, Do004792.1, Do001483.1, Do008730.1, Do006578.1, Do015523.1, Do026940.1, Do021575.1, Do019092.1, Do021136.1, Do015169.1, Do022693.1, Do007688.1, Do001065.1, Do010393.1, Do025145.1, Do020561.1, Do001023.1, Do023843.1, Do017105.1,
Do020782.1, Do016459.1, Do000442.1, Do003229.1, Do013310.1, Do002525.1, Do016037.1, Do016084.1, Do020593.1, Do004981.1, Do011440.1, Do012735.1, Do005343.1, Do018498.1, Do020965.1, Do015287.1, Do021014.1, Do017145.1, Do001098.1, Do008933.1, Do007850.1, Do006807.1, Do016516.1, Do014418.1, Do007995.1,
Do019831.1, Do010023.1, Do014212.1, Do008665.1, Do011623.1, Do005903.1, Do007710.1, Do010941.1, Do008066.1, Do006755.1, Do009163.1, Do012749.1, Do005208.1, Do010375.1, Do008732.1, Do026415.1, Do021671.1, Do023285.1, Do026696.1, Do026046.1, Do015781.1, Do026995.1, Do025576.1, Do017448.1, Do015899.1,
Do021787.1, Do010856.1, Do012359.1, Do013864.1, Do011306.1, Do001159.1, Do001840.1, Do003500.1, Do008167.1, Do000653.1, Do017763.1, Do019614.1, Do021130.1, Do009938.1, Do002821.1, Do015835.1, Do005531.1, Do009903.1, Do002143.1, Do023426.1, Do011358.1, Do023776.1, Do018728.1, Do000389.1, Do000226.1,
Do008370.1, Do003243.1, Do006756.1, Do009774.1, Do009603.1, Do009508.1, Do006055.1, Do016689.1, Do004234.1, Do003250.1, Do014484.1, Do012387.1, Do010426.1, Do024216.1, Do015907.1, Do003288.1, Do018830.1, Do001844.1, Do010456.1, Do020943.1, Do005200.1, Do017739.1, Do025668.1, Do001051.1, Do012325.1,
Do027436.1, Do024347.1, Do023697.1, Do016858.1, Do006397.1, Do006249.1, Do021581.1, Do000417.1, Do007036.1, Do022617.1, Do010182.1, Do011373.1, Do020601.1, Do003368.1, Do023809.1, Do020467.1, Do021339.1, Do013467.1, Do020461.1, Do011310.1, Do011180.1, Do013812.1, Do010626.1, Do021722.1, Do013120.1,
Do005411.1, Do005908.1, Do014857.1, Do025348.1, Do016517.1, Do016254.1, Do001450.1, Do006032.1, Do012282.1, Do027354.1, Do019022.1, Do021000.1, Do007969.1, Do025561.1, Do027300.1, Do027260.1, Do026962.1, Do021430.1, Do012779.1, Do018788.1, Do028119.1, Do016855.1, Do017700.1, Do011736.1, Do011021.1,
Do007549.1, Do013332.1, Do024832.1, Do000469.1, Do021873.1, Do014870.1, Do020189.1, Do001393.1, Do012389.1, Do014157.1, Do028088.1, Do007800.1, Do026244.1, Do026116.1, Do000463.1, Do006324.1, Do002016.1, Do022567.1, Do016476.1, Do008558.1, Do006316.1, Do004097.1, Do011043.1, Do012780.1, Do005472.1,
Do002429.1, Do020935.1, Do018718.1, Do010006.1, Do006341.1, Do001454.1, Do006270.1, Do024575.1, Do005486.1, Do018744.1, Do017883.1, Do001818.1, Do005473.1, Do015321.1, Do015744.1, Do024246.1, Do016684.1, Do018298.1, Do011538.1, Do008645.1, Do012783.1, Do023320.1, Do000803.1, Do016979.1, Do005347.1,
Do024232.1, Do006470.1, Do012467.1, Do017286.1, Do005482.1, Do001677.1, Do003357.1, Do014616.1, Do011641.1, Do015805.1, Do014724.1, Do004057.1, Do001239.1, Do007229.1, Do017744.1, Do006369.1, Do024720.1, Do013547.1, Do006336.1, Do011494.1, Do006535.1, Do001610.1, Do002131.1, Do026956.1, Do022709.1,
Do000153.1, Do024910.1, Do010520.1, Do011921.1, Do022319.1, Do004352.1, Do026497.1, Do016134.1, Do025716.1, Do015918.1, Do002612.1, Do007335.1, Do012828.1, Do025295.1, Do013554.1, Do020475.1, Do014150.1, Do015789.1, Do006298.1, Do014287.1, Do015904.1, Do014295.1, Do012544.1, Do011609.1, Do004898.1,
Do024740.1, Do015508.1, Do003962.1, Do015531.1, Do020161.1, Do016974.1, Do016990.1, Do006235.1, Do012529.1, Do004959.1, Do006304.1, Do015993.1, Do011202.1, Do018409.1, Do023167.1, Do002574.1, Do026209.1, Do029766.1, Do026499.1, Do004354.1, Do003073.1, Do022555.1, Do007649.1, Do010073.1, Do000752.1,
Do005010.1, Do017314.1, Do004478.1, Do023293.1, Do025600.1, Do006799.1, Do014658.1, Do016249.1, Do024185.1, Do021403.1, Do021209.1, Do001924.1, Do000783.1, Do017435.1, Do020201.1, Do020305.1, Do002764.1, Do024775.1, Do014162.1, Do027828.1, Do016053.1, Do023973.1, Do020358.1, Do011943.1, Do019932.1,
Do019686.1, Do007151.1, Do016878.1, Do002739.1, Do000603.1, Do022250.1, Do021349.1, Do003358.1, Do027709.1, Do006673.1, Do019303.1, Do003866.1, Do027654.1, Do004650.1, Do021908.1, Do024732.1, Do007030.1, Do015446.1, Do006671.1, Do024239.1, Do001151.1, Do021426.1, Do011258.1, Do001616.1, Do004399.1,
Do007010.1, Do016692.1, Do000459.1, Do011196.1, Do022063.1, Do001599.1, Do004421.1, Do000458.1, Do007089.1, Do001603.1, Do012094.1, Do017813.1, Do024011.1, Do015137.1, Do003728.1, Do025983.1, Do023771.1, Do006631.1, Do001309.1, Do008549.1, Do002970.1, Do002751.1, Do012334.1, Do002733.1, Do013147.1,
Do011764.1, Do018585.1, Do012220.1, Do013421.1, Do020888.1, Do025949.1, Do008326.1, Do024478.1, Do017316.1, Do008110.1, Do003557.1, Do013993.1, Do017062.1, Do018928.1, Do000526.1, Do004171.1, Do002909.1, Do021245.1, Do008228.1, Do016146.1, Do024758.1, Do011292.1, Do002238.1, Do017129.1, Do011665.1,
Do015167.1, Do025926.1, Do015509.1, Do002818.1, Do012628.1, Do027407.1, Do009983.1, Do022408.1, Do010136.1, Do027457.1, Do011906.1, Do006108.1, Do010222.1, Do023054.1, Do002403.1, Do006089.1, Do008350.1, Do019924.1, Do018022.1, Do005859.1, Do002145.1, Do010643.1, Do013132.1, Do027723.1, Do015347.1,
Do022959.1, Do008600.1, Do013761.1, Do014628.1, Do006411.1, Do002756.1, Do006209.1, Do008997.1, Do016112.1, Do014067.1, Do000883.1, Do024697.1, Do018100.1, Do004800.1, Do010485.1, Do002151.1, Do027871.1, Do027378.1, Do026032.1, Do004956.1, Do020178.1, Do020471.1, Do015024.1, Do019754.1, Do023334.1,
Do024528.1, Do022858.1, Do001624.1, Do007118.1, Do026837.1, Do000938.1, Do006699.1, Do008874.1, Do001513.1, Do028074.1, Do021890.1, Do003092.1, Do024208.1, Do011754.1, Do019609.1, Do011081.1, Do010459.1, Do000227.1, Do019228.1, Do026653.1, Do023922.1, Do005902.1, Do023198.1, Do001079.1, Do017271.1,
Do022786.1, Do023589.1, Do014652.1, Do008452.1, Do015267.1, Do007274.1, Do002465.1, Do011145.1, Do018331.1, Do007168.1, Do019704.1, Do022261.1, Do003855.1, Do008012.1, Do023637.1, Do028191.1, Do011520.1, Do018518.1, Do020380.1, Do011781.1, Do000756.1, Do007870.1, Do013480.1, Do020747.1, Do013917.1,
Do008259.1, Do008077.1, Do001743.1, Do015134.1, Do018201.1, Do021687.1, Do010662.1, Do008519.1, Do012745.1, Do011730.1, Do018714.1, Do020759.1, Do003137.1, Do025307.1, Do012187.1, Do010937.1, Do021988.1, Do005460.1, Do004165.1, Do014669.1, Do014994.1, Do003535.1, Do005682.1, Do029471.1, Do015642.1,
Do007389.1, Do007757.1, Do017293.1, Do015988.1, Do001734.1, Do008625.1, Do004217.1, Do020579.1, Do022706.1, Do013924.1, Do000751.1, Do017488.1, Do001109.1, Do015052.1, Do016079.1, Do007617.1, Do012399.1, Do007818.1, Do016039.1, Do013479.1, Do016376.1, Do015323.1, Do016545.1, Do021174.1, Do008994.1,
Do023553.1, Do023243.1, Do007404.1, Do015865.1, Do013386.1, Do003601.1, Do012372.1, Do023626.1, Do016580.1, Do013106.1, Do015996.1, Do025482.1, Do006229.1, Do015579.1, Do009600.1, Do009763.1, Do018003.1, Do000113.1, Do015292.1, Do015999.1, Do001123.1, Do017737.1, Do014432.1, Do017234.1, Do005476.1,
Do013121.1, Do005261.1, Do008869.1, Do024236.1, Do003280.1, Do004658.1, Do021535.1, Do013056.1, Do020810.1, Do000928.1, Do018971.1, Do014455.1, Do023064.1, Do016645.1, Do010243.1, Do004008.1, Do024319.1, Do003711.1, Do010065.1, Do015075.1, Do001848.1, Do001240.1, Do016943.1, Do000567.1, Do002793.1,
Do017230.1, Do020496.1, Do000349.1, Do000619.1, Do021037.1, Do016198.1, Do015687.1, Do004154.1, Do008924.1, Do028529.1, Do010873.1, Do009248.1, Do013018.1, Do014753.1, Do005510.1, Do025238.1, Do028804.1, Do010903.1, Do026014.1, Do002637.1, Do011638.1, Do010068.1, Do025617.1, Do004261.1, Do007670.1,
Do010046.1, Do014478.1, Do007235.1, Do019169.1, Do024527.1, Do018392.1, Do010659.1, Do020644.1, Do009877.1, Do011731.1, Do006419.1, Do025371.1, Do003932.1, Do002854.1, Do006256.1, Do000482.1, Do020743.1, Do021721.1, Do007231.1, Do011849.1, Do018224.1, Do022163.1, Do026579.1, Do029685.1, Do023634.1,
Do027487.1, Do005681.1, Do023641.1, Do016268.1, Do010311.1, Do006539.1, Do024164.1, Do014065.1, Do004837.1, Do018127.1, Do015713.1, Do020540.1, Do003553.1, Do008986.1, Do018141.1, Do018651.1, Do027502.1, Do026453.1, Do000575.1, Do024027.1, Do019902.1, Do013059.1, Do010191.1, Do025770.1, Do008992.1,
Do027147.1, Do001989.1, Do001030.1, Do020733.1, Do017165.1, Do025288.1, Do011557.1, Do001754.1, Do007527.1, Do023192.1, Do002489.1, Do005329.1, Do024541.1, Do013213.1, Do011815.1, Do016980.1, Do025440.1, Do012972.1, Do023506.1, Do004218.1, Do006626.1, Do016940.1, Do020513.1, Do016696.1, Do015516.1,
Do018390.1, Do020772.1, Do016900.1, Do006034.1, Do005103.1, Do010492.1, Do026214.1, Do006874.1, Do007040.1, Do006867.1, Do017343.1, Do016420.1, Do025166.1, Do001113.1, Do010701.1, Do001670.1, Do014873.1, Do009687.1, Do001991.1, Do021800.1, Do014227.1, Do021072.1, Do015162.1, Do015299.1, Do021523.1,
Do025424.1, Do006272.1, Do012672.1, Do007673.1, Do000525.1, Do003265.1, Do011383.1, Do017608.1, Do000124.1, Do004831.1, Do009967.1, Do015517.1, Do001462.1, Do012347.1, Do018555.1, Do013324.1, Do004632.1, Do014545.1, Do003954.1, Do008632.1, Do001315.1, Do014142.1, Do011642.1, Do001780.1, Do001192.1,
Do029056.1, Do011597.1, Do013992.1, Do015869.1, Do005160.1, Do022626.1, Do008516.1, Do003807.1, Do024735.1, Do019816.1, Do008493.1, Do011531.1, Do001523.1, Do028939.1, Do005031.1, Do019841.1, Do019118.1, Do025958.1, Do006550.1, Do009565.1, Do025708.1, Do011252.1, Do001709.1, Do021620.1, Do004620.1,
Do026684.1, Do019208.1, Do011254.1, Do008778.1, Do025024.1, Do011281.1, Do013131.1, Do007433.1, Do011883.1, Do017228.1, Do022545.1, Do013826.1, Do028209.1, Do009165.1, Do018671.1, Do017299.1, Do007331.1, Do021627.1, Do015769.1, Do009021.1, Do019766.1, Do009050.1, Do009369.1, Do007252.1, Do020074.1,
Do024542.1, Do008375.1, Do005684.1, Do009265.1, Do008544.1, Do001374.1, Do024917.1, Do001776.1, Do024276.1, Do017372.1, Do017180.1, Do026256.1, Do000088.1, Do007027.1, Do016377.1, Do008505.1, Do016886.1, Do003487.1, Do013990.1, Do003496.1, Do020933.1, Do005929.1, Do011825.1, Do007789.1, Do009697.1,
Do026564.1, Do010892.1, Do027550.1, Do004158.1, Do002570.1, Do011877.1, Do022912.1, Do007613.1, Do017491.1, Do000566.1, Do019134.1, Do005691.1, Do021741.1, Do001413.1, Do025490.1, Do021465.1, Do028013.1, Do016014.1, Do012421.1, Do014119.1, Do025690.1, Do014251.1, Do018393.1, Do016196.1, Do028066.1,
Do026686.1, Do027146.1, Do012457.1, Do010104.1, Do005016.1, Do000624.1, Do001484.1, Do005747.1, Do002564.1, Do012203.1, Do003918.1, Do006213.1, Do006781.1, Do018851.1, Do026031.1, Do002734.1, Do024907.1, Do019035.1, Do018697.1, Do026154.1, Do002802.1, Do019190.1, Do000280.1, Do002851.1, Do008387.1,
Do006296.1, Do018225.1, Do024822.1, Do026526.1, Do023390.1, Do007062.1, Do003690.1, Do014200.1, Do026619.1, Do017486.1, Do016560.1, Do018492.1, Do023700.1, Do003394.1, Do022990.1, Do013217.1, Do005447.1, Do015242.1, Do019276.1, Do024897.1, Do024187.1, Do020011.1, Do010055.1, Do002408.1, Do021692.1,
Do006998.1, Do005720.1, Do011879.1, Do002171.1, Do017023.1, Do021628.1, Do023703.1, Do014754.1, Do014489.1, Do020728.1, Do010437.1, Do017721.1, Do020457.1, Do010561.1, Do006353.1, Do026608.1, Do009848.1, Do010278.1, Do013014.1, Do024618.1, Do022037.1, Do001078.1, Do026088.1, Do025273.1, Do000161.1,
Do014441.1, Do024855.1, Do015882.1, Do003552.1, Do005493.1, Do000223.1, Do016598.1, Do000995.1, Do022409.1, Do020823.1, Do004770.1, Do012990.1, Do005791.1, Do019482.1, Do006961.1, Do027071.1, Do006140.1, Do010792.1, Do007314.1, Do020364.1, Do008779.1, Do013543.1, Do017878.1, Do023010.1, Do011159.1,
Do022034.1, Do004671.1, Do013268.1, Do010737.1, Do027490.1, Do005034.1, Do013522.1, Do000344.1, Do009899.1, Do014877.1, Do006531.1, Do015852.1, Do006293.1, Do008780.1, Do007194.1, Do019100.1, Do028682.1, Do016969.1, Do018732.1, Do003116.1, Do009100.1, Do014236.1, Do017402.1, Do015512.1, Do013384.1,
Do010477.1, Do025047.1, Do026759.1, Do010230.1, Do016747.1, Do009657.1, Do026212.1, Do024211.1, Do015044.1, Do005554.1, Do007632.1, Do007756.1, Do016310.1, Do020452.1, Do024145.1, Do022506.1, Do008580.1, Do001170.1, Do003773.1, Do028548.1, Do003379.1, Do009864.1, Do012460.1, Do006839.1, Do007415.1,
Do019840.1, Do001930.1, Do010394.1, Do018152.1, Do025941.1, Do002921.1, Do000729.1, Do013060.1, Do006041.1, Do001008.1, Do016805.1, Do028796.1, Do001189.1, Do007811.1, Do008390.1, Do020750.1, Do010341.1, Do009382.1, Do012711.1, Do019263.1, Do005120.1, Do026462.1, Do023958.1, Do023962.1, Do010147.1,
Do006064.1, Do004376.1, Do010043.1, Do019079.1, Do000103.1, Do010916.1, Do014712.1, Do017201.1, Do014767.1, Do008386.1, Do014630.1, Do023536.1, Do004036.1, Do013229.1, Do006622.1, Do029383.1, Do024113.1, Do017814.1, Do005008.1, Do025919.1, Do015447.1, Do020664.1, Do025706.1, Do022206.1, Do003238.1,
Do023063.1, Do015711.1, Do009065.1, Do004065.1, Do005369.1, Do010233.1, Do015197.1, Do015722.1, Do017715.1, Do023247.1, Do027542.1, Do027484.1, Do006718.1, Do023182.1, Do019832.1, Do004769.1, Do014444.1, Do012365.1, Do006221.1, Do016038.1, Do011836.1, Do016487.1, Do022471.1, Do013475.1, Do012562.1,
Do019617.1, Do025990.1, Do007669.1, Do019402.1, Do005556.1, Do012232.1, Do006311.1, Do023827.1, Do012697.1, Do019670.1, Do004254.1, Do020603.1, Do022531.1, Do019529.1, Do000878.1, Do006238.1, Do014290.1, Do008539.1, Do013525.1, Do001971.1, Do001578.1, Do002719.1, Do011342.1, Do022385.1, Do014057.1,
Do011361.1, Do000524.1, Do002983.1, Do026052.1, Do012167.1, Do017227.1, Do021198.1, Do010142.1, Do014718.1, Do011595.1, Do013694.1, Do008801.1, Do007808.1, Do002192.1, Do006025.1, Do017690.1, Do015173.1, Do015427.1, Do018629.1, Do018440.1, Do028466.1, Do005837.1, Do004396.1, Do012986.1, Do025230.1,
Do013136.1, Do003897.1, Do002753.1, Do014661.1, Do011466.1, Do015233.1, Do007530.1, Do001672.1, Do014230.1, Do009424.1, Do001480.1, Do002234.1, Do012637.1, Do022304.1, Do008766.1, Do018746.1, Do007224.1, Do006273.1, Do009718.1, Do005390.1, Do018482.1, Do001157.1, Do026157.1, Do002571.1, Do006922.1,
Do008471.1, Do004026.1, Do015569.1, Do006908.1, Do004822.1, Do016050.1, Do006237.1, Do016836.1, Do006050.1, Do017287.1, Do000607.1, Do000286.1, Do021903.1, Do016714.1, Do003617.1, Do007912.1, Do016078.1, Do008674.1, Do017758.1, Do026491.1, Do002951.1, Do004424.1, Do020931.1, Do027722.1, Do013648.1,
Do013334.1, Do005912.1, Do000643.1, Do002086.1, Do020859.1, Do007372.1, Do004573.1, Do027368.1, Do001675.1, Do019073.1, Do006082.1, Do010078.1, Do025153.1, Do025495.1, Do012827.1, Do010683.1, Do010092.1, Do011735.1, Do002135.1, Do021323.1, Do004010.1, Do001350.1, Do002126.1, Do002029.1, Do013857.1,
Do021549.1
